AGORA2 Clostridiales incertae sedis nov ERR2221176: Glycine, serine, alanine, and threonine metabolism
Organism: Clostridiales incertae sedis nov ERR2221176
22 reactions and 40 genes.

reaction | equation | compartment | EC | gene rule | PMID
aspartate kinase, irreversible | L-aspartate + ATP => 4-Phospho-L-aspartate + ADP | cytosol | - | Clostridiales_incertae_sedis_nov_ERR2221176.RAST.CDS.206 or Clostridiales_incertae_sedis_nov_ERR2221176.RAST.CDS.948 | -
aspartate-semialdehyde dehydrogenase | L-Aspartate 4-semialdehyde + NADP+ + phosphate <=> 4-Phospho-L-aspartate + H+ + NADPH | cytosol | 1.2.1.11 | Clostridiales_incertae_sedis_nov_ERR2221176.RAST.CDS.3870 | -
choline dehydrogenase | Choline + NAD+ => betaine aldehyde + H+ + NADH | cytosol | 1.1.1.-, 1.1.1.1 | Clostridiales_incertae_sedis_nov_ERR2221176.RAST.CDS.1142 or Clostridiales_incertae_sedis_nov_ERR2221176.RAST.CDS.364 or Clostridiales_incertae_sedis_nov_ERR2221176.RAST.CDS.33 | -
Glycine Hydroxymethyltransferase, Reversible | L-serine + 5,6,7,8-Tetrahydrofolate <=> Glycine + H2O + 5,10-Methylenetetrahydrofolate | cytosol | 2.1.2.1 | Clostridiales_incertae_sedis_nov_ERR2221176.RAST.CDS.1094 or Clostridiales_incertae_sedis_nov_ERR2221176.RAST.CDS.1306 | -
5-aminolevulinate synthase | Glycine + H+ + Succinyl-CoA => 5-Amino-4-oxopentanoate + CO2 + CoA | cytosol | 2.3.1.37 | - | -
glycine-cleavage complex | Glycine + H+ + Lipoylprotein => S-Aminomethyldihydrolipoylprotein + CO2 | cytosol | 1.4.4.2 | (Clostridiales_incertae_sedis_nov_ERR2221176.RAST.CDS.661 or Clostridiales_incertae_sedis_nov_ERR2221176.RAST.CDS.1682) or (Clostridiales_incertae_sedis_nov_ERR2221176.RAST.CDS.1683 or Clostridiales_incertae_sedis_nov_ERR2221176.RAST.CDS.662) | -
glycine cleavage complex | S-Aminomethyldihydrolipoylprotein + 5,6,7,8-Tetrahydrofolate => Dihydrolipolprotein + 5,10-Methylenetetrahydrofolate + Ammonium | cytosol | 2.1.2.10 | Clostridiales_incertae_sedis_nov_ERR2221176.RAST.CDS.663 and Clostridiales_incertae_sedis_nov_ERR2221176.RAST.CDS.664 | -
glycine-cleavage complex | Dihydrolipolprotein + NAD+ => H+ + Lipoylprotein + NADH | cytosol | 1.8.1.4 | Clostridiales_incertae_sedis_nov_ERR2221176.RAST.CDS.1885 or Clostridiales_incertae_sedis_nov_ERR2221176.RAST.CDS.1484 or Clostridiales_incertae_sedis_nov_ERR2221176.RAST.CDS.638 | -
glycine C-acetyltransferase | Acetyl-CoA + Glycine <=> L-2-amino-3-oxobutanoic acid + CoA | cytosol | 2.3.1.29 | Clostridiales_incertae_sedis_nov_ERR2221176.RAST.CDS.2223 | -
glycerate dehydrogenase | H+ + 3-hydroxypyruvate + NADH <=> D-glycerate + NAD+ | cytosol | 1.1.1.29 | Clostridiales_incertae_sedis_nov_ERR2221176.RAST.CDS.1052 | -
Glycerate dehydrogenase (NADP) | H+ + 3-hydroxypyruvate + NADPH <=> D-glycerate + NADP+ | cytosol | 1.1.1.79, 1.1.1.81 | Clostridiales_incertae_sedis_nov_ERR2221176.RAST.CDS.1052 | -
homoserine dehydrogenase (NADH) | L-homoserine + NAD+ <=> L-Aspartate 4-semialdehyde + H+ + NADH | cytosol | 1.1.1.3 | Clostridiales_incertae_sedis_nov_ERR2221176.RAST.CDS.692 or Clostridiales_incertae_sedis_nov_ERR2221176.RAST.CDS.367 or Clostridiales_incertae_sedis_nov_ERR2221176.RAST.CDS.1157 | -
homoserine dehydrogenase (NADPH) | L-homoserine + NADP+ <=> L-Aspartate 4-semialdehyde + H+ + NADPH | cytosol | 1.1.1.3 | Clostridiales_incertae_sedis_nov_ERR2221176.RAST.CDS.1157 or Clostridiales_incertae_sedis_nov_ERR2221176.RAST.CDS.692 or Clostridiales_incertae_sedis_nov_ERR2221176.RAST.CDS.367 | -
3-Phospho-D-glycerateNAD+ 2-oxidoreductase | 3-Phospho-D-glycerate + NAD+ <=> 3-phosphonatooxypyruvate(3-) + H+ + NADH | cytosol | 1.1.1.95 | Clostridiales_incertae_sedis_nov_ERR2221176.RAST.CDS.3875 or Clostridiales_incertae_sedis_nov_ERR2221176.RAST.CDS.296 or Clostridiales_incertae_sedis_nov_ERR2221176.RAST.CDS.1617 or Clostridiales_incertae_sedis_nov_ERR2221176.RAST.CDS.62 or Clostridiales_incertae_sedis_nov_ERR2221176.RAST.CDS.2348 or Clostridiales_incertae_sedis_nov_ERR2221176.RAST.CDS.2064 or Clostridiales_incertae_sedis_nov_ERR2221176.RAST.CDS.896 or Clostridiales_incertae_sedis_nov_ERR2221176.RAST.CDS.2201 | -
Phosphoserine Transaminase | 3-phosphonatooxypyruvate(3-) + L-glutamate => 2-Oxoglutarate + O-Phospho-L-serine | cytosol | 2.6.1.52 | Clostridiales_incertae_sedis_nov_ERR2221176.RAST.CDS.895 | -
sarcosine oxidase | H2O + O2 + Sarcosine => formaldehyde + Glycine + Hydrogen peroxide | cytosol | 1.5.3.1 | Clostridiales_incertae_sedis_nov_ERR2221176.RAST.CDS.2598 | -
d_Serine deaminase | D-serine => Ammonium + Pyruvate | cytosol | 4.3.1.18 | Clostridiales_incertae_sedis_nov_ERR2221176.RAST.CDS.3060 | -
L-allo-Threonine Aldolase | L-Allo-threonine => Acetaldehyde + Glycine | cytosol | - | Clostridiales_incertae_sedis_nov_ERR2221176.RAST.CDS.2810 or Clostridiales_incertae_sedis_nov_ERR2221176.RAST.CDS.457 or Clostridiales_incertae_sedis_nov_ERR2221176.RAST.CDS.1464 | -
Threonine Synthase | H2O + O-phosphonato-L-homoserine(2-) => phosphate + L-threonine | cytosol | 4.2.3.1 | Clostridiales_incertae_sedis_nov_ERR2221176.RAST.CDS.1358 | -
Threonine aldolase | L-threonine => Acetaldehyde + Glycine | cytosol | - | Clostridiales_incertae_sedis_nov_ERR2221176.RAST.CDS.2810 or Clostridiales_incertae_sedis_nov_ERR2221176.RAST.CDS.457 or Clostridiales_incertae_sedis_nov_ERR2221176.RAST.CDS.1464 | -
L-threonine dehydrogenase | NAD+ + L-threonine => L-2-amino-3-oxobutanoic acid + H+ + NADH | cytosol | 1.1.1.103 | Clostridiales_incertae_sedis_nov_ERR2221176.RAST.CDS.2224 | -
L-Threonine Deaminase | L-threonine => 2-Oxobutanoate + Ammonium | cytosol | 4.3.1.19 | Clostridiales_incertae_sedis_nov_ERR2221176.RAST.CDS.1719 or Clostridiales_incertae_sedis_nov_ERR2221176.RAST.CDS.3561 | -